Tricarboxylic acid cycle in Paracoccus sulfuroxidans

Class: Carbohydrate metabolism. Proteins placed by automatic annotation (unreviewed entries).

Sub-pathway: isocitrate from oxaloacetate
Step 1 of 2: citrate synthase (unknown stereospecificity) (EC 2.3.3.16); citrate (Si)-synthase (EC 2.3.3.1). Genes: IQ24_03720 (A0A562NAW2)
  oxaloacetate + acetyl-CoA + H2O = citrate + CoA + H(+) [RHEA:16845]
Step 2 of 2: aconitate hydratase (EC 4.2.1.3); 2-methylisocitrate dehydratase (EC 4.2.1.99). Genes: IQ24_03018 (A0A562NHB8)
  citrate = D-threo-isocitrate [RHEA:10336]
  (2S,3R)-3-hydroxybutane-1,2,3-tricarboxylate = 2-methyl-cis-aconitate + H2O [RHEA:17941]

Sub-pathway: succinate from succinyl-CoA (ligase route)
Step 1 of 1: succinate--CoA ligase (ADP-forming) (EC 6.2.1.5); succinate--CoA ligase (GDP-forming) (EC 6.2.1.4). Genes: sucD (IQ24_01463, A0A562NRY5), sucD (IQ24_00003, A0A562P052)
  succinate + ATP + CoA = succinyl-CoA + ADP + phosphate [RHEA:17661]
  GTP + succinate + CoA = succinyl-CoA + GDP + phosphate [RHEA:22120]
Step 1 of 1: succinate--CoA ligase (ADP-forming) (EC 6.2.1.5); succinate--CoA ligase (GDP-forming) (EC 6.2.1.4); malate--CoA ligase (EC 6.2.1.9). Genes: sucC (IQ24_01465, A0A562NTE1), sucC (IQ24_00004, A0A562P0M5)
  succinate + ATP + CoA = succinyl-CoA + ADP + phosphate [RHEA:17661]
  GTP + succinate + CoA = succinyl-CoA + GDP + phosphate [RHEA:22120]
  (S)-malate + ATP + CoA = (S)-malyl-CoA + ADP + phosphate [RHEA:26193]

Sub-pathway: fumarate from succinate (eukaryal route)
Step 1 of 1: succinate dehydrogenase (EC 1.3.5.1). Genes: IQ24_01476 (A0A562NRY4), IQ24_01480 (A0A562NSC7)
  a quinone + succinate = fumarate + a quinol [RHEA:40523]

Sub-pathway: (S)-malate from fumarate
Step 1 of 1: fumarate hydratase (EC 4.2.1.2). Genes: fumC (IQ24_03638, A0A562NBH7)
  (S)-malate = fumarate + H2O [RHEA:12460]

Not placed at a step:
Other members. Genes: IQ24_01475 (A0A562NTF2)
